Pathway: Exopolysaccharide biosynthesis - Halotia branconii
KEGG pathway hbq00543
Organism: Halotia branconii (Prokaryotes > Bacteria > Cyanobacteriota > Halotia)
Genes are placed on KEGG's reference pathway by orthology. The organism may not use every step.
Class: Metabolism > Glycan biosynthesis and metabolism

Extracellular polysaccharides or exopolysaccharides (EPS) are diverse macromolecules synthesized by microorganisms and secreted into the surrounding environment. Major parts of biofilms for bacterial communities are formed by exopolysaccharides, such as colonic acid, alginate, Psl polysaccharide, poly-N-acetyl-glucosamine and vibrio polysaccharide. Other examples of EPSs include amylovoran and stewartan in plant-pathogenic bacteria, as well as industrially used xanthan.

Genes:
* QI031_01325: glycosyltransferase family 4 protein [K03208]
* hpsU (QI031_09675): hormogonium polysaccharide biosynthesis acetyltransferase HpsU [K03818; EC 2.3.1.-]
* QI031_19965: WcaF family extracellular polysaccharide biosynthesis acetyltransferase [K03818; EC 2.3.1.-]
* QI031_29215: glycosyltransferase [K16703; EC 2.4.-.-]
* QI031_15365: MraY family glycosyltransferase [K02851; EC 2.7.8.33, 2.7.8.35]
* QI031_26955: MraY family glycosyltransferase [K02851; EC 2.7.8.33, 2.7.8.35]
* QI031_07890: MBOAT family protein [K19294]
* cysE (QI031_03295): serine O-acetyltransferase [K00640; EC 2.3.1.30]
* cysE (QI031_05710): serine O-acetyltransferase [K00640; EC 2.3.1.30]
* QI031_10065: serine O-acetyltransferase [K00640; EC 2.3.1.30]
* cysE (QI031_18075): serine O-acetyltransferase [K00640; EC 2.3.1.30]
